Various types of N-glycan biosynthesis - Tetraodon nigroviridis (spotted green pufferfish)
KEGG pathway tng00513
Organism: Tetraodon nigroviridis (spotted green pufferfish) (Eukaryotes > Animals > Fishes > other Teleostei)
Derived from the reference map by orthology, which does not show that the pathway is active here.
Only part of this genome's gene assignments is listed here.
Class: Metabolism > Glycan biosynthesis and metabolism

Reactions:
- (Glc)3 (GlcNAc)2 (Man)9 (PP-Dol)1 + Protein asparagine => Dolichyl diphosphate + (Glc)3 (GlcNAc)2 (Man)9 (Asn)1. Protein asparagine + G00008 <=> Dolichyl diphosphate + G00009 (R05976, EC 2.4.99.18). Catalysed by dolichyl-diphosphooligosaccharide---protein glycosyltransferase: GSTEN00004276G001, GSTEN00005924G001, GSTEN00012315G001, GSTEN00025848G001; dolichyl-diphosphooligosaccharide---protein glycosyltransferase subunit 1 (ribophorin I): GSTEN00020977G001; dolichyl-diphosphooligosaccharide---protein glycosyltransferase subunit 2 (ribophorin II): GSTEN00007542G001, GSTEN00014099G001; dolichyl-diphosphooligosaccharide---protein glycosyltransferase subunit DAD1/OST2: GSTEN00015177G001; dolichyl-diphosphooligosaccharide---protein glycosyltransferase subunit DDOST/WBP1: GSTEN00020604G001; dolichyl-diphosphooligosaccharide---protein glycosyltransferase subunit MAGT1/TUSC3: GSTEN00010713G001, GSTEN00033513G001; oligosaccharyltransferase complex subunit OSTC: GSTEN00034856G001.
- (GlcNAc)2 (Man)9 (Asn)1 => (GlcNAc)2 (Man)8 (Asn)1. H2O + G00011 <=> D-Mannose + G10694 (R06722, EC 3.2.1.209). Catalysed by endoplasmic reticulum Man9GlcNAc2 1,2-alpha-mannosidase: GSTEN00004960G001, GSTEN00009295G001.
- (GlcNAc)2 (Man)8 (Asn)1 => (GlcNAc)2 (Man)5 (Asn)1. G10694 + 3 H2O <=> G00012 + 3 D-Mannose (R12479, EC 3.2.1.113). Catalysed by mannosyl-oligosaccharide alpha-1,2-mannosidase: GSTEN00009270G001, GSTEN00029140G001, GSTEN00035449G001.
- (GlcNAc)2 (Man)5 (Asn)1 => (GlcNAc)3 (Man)5 (Asn)1. UDP-N-acetyl-D-glucosamine + G00012 <=> UDP + G00013 (R05983, EC 2.4.1.101). Catalysed by alpha-1,3-mannosyl-glycoprotein beta-1,2-N-acetylglucosaminyltransferase: GSTEN00021926G001.
- (GlcNAc)3 (Man)5 (Asn)1 => (GlcNAc)3 (Man)3 (Asn)1. G00013 + 2 H2O <=> G00014 + 2 alpha-D-Mannose (R05984, EC 3.2.1.114). Catalysed by alpha-mannosidase II: GSTEN00003927G001, GSTEN00022835G001.
- (GlcNAc)3 (Man)3 (Asn)1 => (GlcNAc)4 (Man)3 (Asn)1. UDP-N-acetyl-D-glucosamine + G00014 <=> UDP + G00015 (R05985, EC 2.4.1.143). Catalysed by alpha-1,6-mannosyl-glycoprotein beta-1,2-N-acetylglucosaminyltransferase: GSTEN00003366G001.
- (GlcNAc)4 (Man)3 (Asn)1 => Core fucose. GDP-L-fucose + G00015 <=> GDP + Core fucose (R05988, EC 2.4.1.68). Catalysed by glycoprotein 6-alpha-L-fucosyltransferase: GSTEN00023005G001.
- Core fucose => (Gal)2 (GlcNAc)4 (LFuc)1 (Man)3 (Asn)1. 2 UDP-D-galactose + Core fucose <=> 2 UDP + G00017 (R05989, EC 2.4.1.38). Catalysed by beta-1,4-galactosyltransferase 1: GSTEN00007296G001, GSTEN00010496G001, GSTEN00012074G001; beta-1,4-galactosyltransferase 2: GSTEN00026511G001; beta-1,4-galactosyltransferase 3: GSTEN00006674G001, GSTEN00007669G001.
- (GlcNAc)3 (Man)3 (Asn)1 => (GlcNAc)3 (LFuc)1 (Man)3 (Asn)1. GDP-L-fucose + G00014 <=> GDP + G10770 (R09319, EC 2.4.1.68). Catalysed by glycoprotein 6-alpha-L-fucosyltransferase: GSTEN00023005G001.
- (Gal)1 (GlcNAc)3 (LFuc)1 (Man)3 (Asn)1 => (Gal)1 (GlcNAc)2 (LFuc)1 (Man)3 (Asn)1. G13057 + H2O <=> N-Acetyl-D-glucosamine + G13058 (R09323, EC 3.2.1.52). Catalysed by hexosaminidase: GSTEN00021727G001.
- UDP-N-acetyl-D-glucosamine + N-Acetyl-D-glucosaminyldiphosphodolichol <=> UDP + N,N'-Chitobiosyldiphosphodolichol (R05970, EC 2.4.1.141). Catalysed by beta-1,4-N-acetylglucosaminyltransferase: GSTEN00008929G001, GSTEN00031207G001; beta-1,4-N-acetylglucosaminyltransferase: GSTEN00007947G001.
- GDP-D-mannose + N,N'-Chitobiosyldiphosphodolichol <=> GDP + G00003 (R05972, EC 2.4.1.142). Catalysed by beta-1,4-mannosyltransferase: GSTEN00015457G001, GSTEN00021284G001.
- GDP-D-mannose + G00003 <=> GDP + G00004 (R05973, EC 2.4.1.132). Catalysed by alpha-1,3/alpha-1,6-mannosyltransferase: GSTEN00034041G001.
- UDP-N-acetyl-D-glucosamine + G00015 <=> UDP + G00020 (R05987, EC 2.4.1.145). Catalysed by alpha-1,3-mannosylglycoprotein beta-1,4-N-acetylglucosaminyltransferase A/B: GSTEN00025942G001.
- G00005 + GDP-D-mannose <=> G10526 + GDP (R06127, EC 2.4.1.131). Catalysed by alpha-1,2-mannosyltransferase: GSTEN00027147G001.
- G10526 + GDP-D-mannose <=> G00006 + GDP (R06128, EC 2.4.1.131). Catalysed by alpha-1,2-mannosyltransferase: GSTEN00027147G001.
- GDP-D-mannose + G00004 <=> GDP + G00005 (R06238, EC 2.4.1.257). Catalysed by alpha-1,3/alpha-1,6-mannosyltransferase: GSTEN00034041G001.
- Dolichyl phosphate D-mannose + G00006 <=> Dolichyl phosphate + G10595 (R06258, EC 2.4.1.258). Catalysed by alpha-1,3-mannosyltransferase: GSTEN00028459G001.
- Dolichyl phosphate D-mannose + G10597 <=> Dolichyl phosphate + G00007 (R06261, EC 2.4.1.261). Catalysed by alpha-1,2-mannosyltransferase: GSTEN00000557G001, GSTEN00018965G001.

Interactions and regulation (reference wiring, genes placed by orthology):
- Key: -> activation, -| inhibition, => induced expression, =| repressed expression, --- binding, -+- dissociation, ..> indirect effect, -/- lost interaction, ... state change.
- GSTEN00004960G001 [MAN1B]/GSTEN00009295G001 [MAN1B] is linked to GSTEN00009270G001 [MAN1A_C]/GSTEN00029140G001 [MAN1A_C]/GSTEN00035449G001 [MAN1A_C] (relation type not given)
- GSTEN00009270G001 [MAN1A_C]/GSTEN00029140G001 [MAN1A_C]/GSTEN00035449G001 [MAN1A_C] is linked to GSTEN00021926G001 [MGAT1] (relation type not given)
- GSTEN00021926G001 [MGAT1] is linked to GSTEN00003927G001 [MAN2]/GSTEN00022835G001 [MAN2] (relation type not given)
- GSTEN00003927G001 [MAN2]/GSTEN00022835G001 [MAN2] is linked to GSTEN00003366G001 [MGAT2] (relation type not given)

Other genes on the map:
- GSTEN00013406G001: unnamed protein product [K00781; EC 2.4.3.6]
- GSTEN00019775G001: unnamed protein product [K09657; EC 2.4.1.244]
- GSTEN00025144G001: unnamed protein product [K12373; EC 3.2.1.52]
- GSTEN00012385G001: unnamed protein product [K13748; EC 2.4.1.201, 2.4.1.145]
- GSTEN00025653G001: unnamed protein product [K13748; EC 2.4.1.201, 2.4.1.145]
- GSTEN00025676G001: unnamed protein product [K13748; EC 2.4.1.201, 2.4.1.145]

Modules complete in this genome:
- N-glycosylation by oligosaccharyltransferase (M00072)
